Type V secretion system in Paraneptunicella aestuarii NBU2194

Genome GCF_019900845.1 (Gammaproteobacteria); 1 of 4 orthologous groups present.

- FhaC, Two-partner (type Vb) secretion system  protein, HlyB/FhaC/ShlB/HecB family (COG2831): KIH87_RS12920 (WP_232358282.1, 584 aa), KIH87_RS13470 (WP_232358383.1, 522 aa)
Not found in this genome: TamB (COG2911), Hia (COG5295), EstA (COG5571)
